One subsystem of 52773.3 (emmamglass/PATHGENN), a genome-scale metabolic model of Schaalia meyeri: 4 reactions and 4 genes.
The model file names no subsystems; reactions are grouped by the subsystem or pathway that their identifiers have in BiGG, VMH, KEGG or MetaCyc, so a group may be only a fragment of its pathway.
Identifiers like phr:C6569_00880 are KEGG genes, often of other species, which seem to stand in for this genome's matching genes.

1. vanillin:NAD oxidoreductase, EC 1.2.1.67
   Vanillin + H2O + NAD <-> Vanillate + NADH + 2 H+  (cytosol)
   Genes: phr:C6569_00880 or pstg:E8M01_18255

2. nitrosobenzene:NADP+ oxidoreductase, EC 1.7.1.-
   Nitrobenzol + NADPH + H+ <-> Nitrosobenzene + H2O + NADP  (cytosol)
   Genes: ag:AAK26512

3. hydroxylaminobenzene:NADP+ oxidoreductase, EC 1.7.1.-
   NADPH + H+ + Nitrosobenzene <-> N-Hydroxyarylamine + NADP  (cytosol)
   Genes: ag:AAK26512

4. Acylamide aminohydrolase, EC 3.5.1.4
   Benzamide + H2O -> Benzoate + NH3  (cytosol)
   Genes: lagg:B0E33_10030

Genes: phr:C6569_00880, pstg:E8M01_18255, ag:AAK26512, lagg:B0E33_10030

Subsystem: Aminobenzoate degradation